Galactose metabolism in Prosthecobacter gellanilyticus

Class: Carbohydrate metabolism. Proteins placed by automatic annotation (unreviewed entries).

Member: UDP-glucose 4-epimerase (EC 5.1.3.2). Genes: BGE01nite_44180 (A0A512MEH2)
  UDP-alpha-D-glucose = UDP-alpha-D-galactose [RHEA:22168]
